One subsystem of AGORA2 Clostridium symbiosum ATCC 14940, a genome-scale metabolic model of Clostridium symbiosum ATCC 14940, version 2.01: 24 reactions and 27 genes.

1. (R)-2,3-Dihydroxy-3-methylpentanoate:NADP+ oxidoreductase, EC 1.1.1.86
   (R)-2,3-Dihydroxy-3-methylpentanoate + NADP+ <=> (R)-3-Hydroxy-3-methyl-2-oxopentanoate + H+ + NADPH  (cytosol)
   Genes: g.215864.CDS.182 or g.215864.CDS.182

2. (S)-2-Aceto-2-hydroxybutanoate isomerase, EC 1.1.1.86, 5.4.99.3
   (S)-2-Aceto-2-hydroxybutanoate <=> (R)-3-Hydroxy-3-methyl-2-oxopentanoate  (cytosol)
   Genes: g.215864.CDS.182 or g.215864.CDS.182

3. acyl-CoA dehydrogenase (Isobutiryl-CoA), EC 1.3.8.1
   2 isobutyryl-CoA(4-) + O2 => 2 2-Methylprop-2-enoyl-CoA + 2 H2O  (cytosol)
   Genes: g.215864.CDS.790 or g.215864.CDS.287 or g.215864.CDS.1546 or g.215864.CDS.890 or g.215864.CDS.17

4. dihydroxy-acid dehydratase (2,3-dihydroxy-3-methylbutanoate), EC 4.2.1.9
   (R)-2,3-Dihydroxy-3-methylbutanoate => 3-methyl-2-oxobutanoate + H2O  (cytosol)
   Genes: g.215864.CDS.1449 or g.215864.CDS.1564

5. 3-methyl-2-oxobutanoate synthase, EC 2.3.3.13, 4.1.3.12
   3-Carboxy-3-hydroxy-4-methylpentanoate + CoA + H+ <=> 3-methyl-2-oxobutanoate + Acetyl-CoA + H2O  (cytosol)
   Genes: g.215864.CDS.1464 or g.215864.CDS.3650

6. Valine Transaminase, EC 2.6.1.42, 2.6.1.6
   2-Oxoglutarate + L-valine <=> 3-methyl-2-oxobutanoate + L-glutamate  (cytosol)
   Genes: g.215864.CDS.3446

7. Isoleucine Transaminase, EC 2.6.1.42
   2-Oxoglutarate + L-isoleucine <=> 3-methyl-2-oxopentanoate + L-glutamate  (cytosol)
   Genes: g.215864.CDS.3446

8. 2-oxoisovalerate dehydrogenase (acylating; 3-methyl-2-oxopentanoate), EC 1.2.1.25
   3-methyl-2-oxopentanoate + CoA + NAD+ => 2-methylbutanoyl-CoA(4-) + CO2 + NADH  (cytosol)

9. (S)-2-methylbutanoyl-CoA:oxygen 2,3-oxidoreductase, EC 1.3.8.1
   2 2-methylbutanoyl-CoA(4-) + O2 => 2 2-methylcrotonoyl-CoA(4-) + 2 H2O  (cytosol)
   Genes: g.215864.CDS.1546 or g.215864.CDS.17 or g.215864.CDS.890 or g.215864.CDS.790 or g.215864.CDS.287

10. Leucine Transaminase, EC 2.6.1.42, 2.6.1.6, 2.6.1.67
   2-Oxoglutarate + L-leucine <=> 4-methyl-2-oxopentanoate + L-glutamate  (cytosol)
   Genes: g.215864.CDS.3446

11. 2-oxoisovalerate dehydrogenase (acylating; 4-methyl-2-oxopentaoate), EC 1.2.1.25
   4-methyl-2-oxopentanoate + CoA + NAD+ <=> CO2 + Isovaleryl-CoA + NADH  (cytosol)

12. Dihydroxy-acid dehydratase (2,3-dihydroxy-3-methylpentanoate), EC 4.2.1.9
   (R)-2,3-Dihydroxy-3-methylpentanoate => 3-methyl-2-oxopentanoate + H2O  (cytosol)
   Genes: g.215864.CDS.1564 or g.215864.CDS.1449

13. 3 hydroxyisobutyrate dehydrogenase, EC 1.1.1.31
   3-hydroxy-2-methylpropanoate + NAD+ => 2-methyl-3-oxopropanoate + H+ + NADH  (cytosol)
   Genes: g.215864.CDS.2931 or g.215864.CDS.4698 or g.215864.CDS.928 or g.215864.CDS.624

14. 3-isopropylmalate dehydrogenase (EC 1.1.1.85)
   3-Carboxy-2-hydroxy-4-methylpentanoate + NAD+ <=> 3-Carboxy-4-methyl-2-oxopentanoate + H+ + NADH  (cytosol)
   Genes: g.215864.CDS.1462 or g.215864.CDS.1462

15. 2-Oxo-4-methyl-3-carboxypentanoate decarboxylation, EC 1.1.1.85
   3-Carboxy-4-methyl-2-oxopentanoate + H+ => 4-methyl-2-oxopentanoate + CO2  (cytosol)
   Genes: g.215864.CDS.1462

16. 3-isopropylmalate dehydratase, EC 4.2.1.33
   3-Carboxy-2-hydroxy-4-methylpentanoate <=> 2-Isopropylmaleate + H2O  (cytosol)
   Genes: g.215864.CDS.3014 or g.215864.CDS.3427 or (g.215864.CDS.3427 and g.215864.CDS.3014)

17. 2-isopropylmalate hydratase, EC 4.2.1.33
   2-Isopropylmaleate + H2O <=> 3-Carboxy-3-hydroxy-4-methylpentanoate  (cytosol)
   Genes: g.215864.CDS.3014 or g.215864.CDS.3427 or (g.215864.CDS.3014 and g.215864.CDS.3427)

18. ketol-acid reductoisomerase (2,3-dihydroxy-3-methylbutanoate), EC 1.1.1.86
   (R)-2,3-Dihydroxy-3-methylbutanoate + NADP+ <=> (S)-2-Acetolactate + H+ + NADPH  (cytosol)
   Genes: g.215864.CDS.182 or g.215864.CDS.182

19. 2-Acetolactate pyruvate-lyase (carboxylating), EC 2.2.1.6
   (S)-2-Acetolactate + Thiamine diphosphate <=> Hydroxy ethyl Thiamin diphosphate + Pyruvate  (cytosol)
   Genes: (g.215864.CDS.645 or g.215864.CDS.4060 or g.215864.CDS.416 or g.215864.CDS.1037) and (g.215864.CDS.4663 or g.215864.CDS.933)

20. (S)-2-Aceto-2-hydroxybutanoate pyruvate-lyase (carboxylating), EC 2.2.1.6
   2-Oxobutanoate + Hydroxy ethyl Thiamin diphosphate <=> (S)-2-Aceto-2-hydroxybutanoate + Thiamine diphosphate  (cytosol)
   Genes: (g.215864.CDS.645 or g.215864.CDS.416 or g.215864.CDS.1037 or g.215864.CDS.4060) and (g.215864.CDS.933 or g.215864.CDS.4663)

21. pyruvatethiamin diphosphate acetaldehydetransferase, EC 2.2.1.6
   H+ + Pyruvate + Thiamine diphosphate => CO2 + Hydroxy ethyl Thiamin diphosphate  (cytosol)
   Genes: (g.215864.CDS.1037 or g.215864.CDS.416 or g.215864.CDS.4060 or g.215864.CDS.645) and (g.215864.CDS.933 or g.215864.CDS.4663)

22. (S)-2-Acetolactate isomerase, EC 5.4.99.3, 1.1.1.86
   (S)-2-Acetolactate <=> 2-Oxo-3-hydroxyisovalerate  (cytosol)
   Genes: g.215864.CDS.182

23. ketol-acid reductoisomerase (2,3-dihydroxy-3-methylbutanoate), EC 1.1.1.86
   (R)-2,3-Dihydroxy-3-methylbutanoate + NADP+ <=> 2-Oxo-3-hydroxyisovalerate + H+ + NADPH  (cytosol)
   Genes: g.215864.CDS.182 or g.215864.CDS.182

24. 2-Methylacetyl-CoA thiolase, EC 2.3.1.16
   2-methylacetoacetyl-CoA(4-) + CoA => Acetyl-CoA + Propanoyl-CoA  (cytosol)
   Genes: g.215864.CDS.567 or g.215864.CDS.4447 or g.215864.CDS.4

Genes: g.215864.CDS.182, g.215864.CDS.1464, g.215864.CDS.3650, g.215864.CDS.645, g.215864.CDS.416, g.215864.CDS.1037, g.215864.CDS.4060, g.215864.CDS.933, g.215864.CDS.4663, g.215864.CDS.1546, g.215864.CDS.17, g.215864.CDS.890, g.215864.CDS.790, g.215864.CDS.287, g.215864.CDS.1449, g.215864.CDS.1564, g.215864.CDS.2931, g.215864.CDS.4698, g.215864.CDS.928, g.215864.CDS.624, g.215864.CDS.3446, g.215864.CDS.1462, g.215864.CDS.3014, g.215864.CDS.3427, g.215864.CDS.567, g.215864.CDS.4447, g.215864.CDS.4

Subsystem: Valine, leucine, and isoleucine metabolism